# Lysine degradation - Cimex lectularius (bed bug)
KEGG pathway clec00310
Organism: Cimex lectularius (bed bug) (Eukaryotes > Animals > Insects > other Insecta)
Genes are placed on KEGG's reference pathway by orthology. The organism may not use every step.
Class: Metabolism > Amino acid metabolism

Lysine degradation, lysine => saccharopine => acetoacetyl-CoA (module M00032, partly present)
(1) L-Lysine => N6-(L-1,3-Dicarboxypropyl)-L-lysine. N6-(L-1,3-Dicarboxypropyl)-L-lysine + NADP+ + H2O <=> L-Lysine + 2-Oxoglutarate + NADPH + H+ (R00716, EC 1.5.1.8). Catalysed by alpha-aminoadipic semialdehyde synthase: LKRSDH (106664604).
(2) N6-(L-1,3-Dicarboxypropyl)-L-lysine <=> L-2-Aminoadipate 6-semialdehyde. N6-(L-1,3-Dicarboxypropyl)-L-lysine + NAD+ + H2O <=> L-Glutamate + L-2-Aminoadipate 6-semialdehyde + NADH + H+ (R02313, EC 1.5.1.9). Catalysed by alpha-aminoadipic semialdehyde synthase: LKRSDH.
(3) L-2-Aminoadipate 6-semialdehyde => L-2-Aminoadipate. L-2-Aminoadipate 6-semialdehyde + NAD+ + H2O <=> L-2-Aminoadipate + NADH + H+ (R03102, EC 1.2.1.31). Catalysed by aldehyde dehydrogenase family 7 member A1: Aldh7A1 (106664902). Alternatively: L-2-Aminoadipate 6-semialdehyde + NADP+ + H2O <=> L-2-Aminoadipate + NADPH + H+ (R03103, EC 1.2.1.31). Catalysed by aldehyde dehydrogenase family 7 member A1: Aldh7A1.
(4) L-2-Aminoadipate <=> 2-Oxoadipate. Reaction R01939. No gene is listed for this step.
(5) 2-Oxoadipate + Enzyme N6-(lipoyl)lysine => [Dihydrolipoyllysine-residue succinyltransferase] S-glutaryldihydrolipoyllysine. 2-Oxoadipate + Enzyme N6-(lipoyl)lysine <=> [Dihydrolipoyllysine-residue succinyltransferase] S-glutaryldihydrolipoyllysine + CO2 (R01940, EC 1.2.4.-). Catalysed by 2-oxoadipate dehydrogenase E1 component: 106667210. Alternatively: 2-Oxoadipate + Thiamin diphosphate <=> 4-Carboxy-1-hydroxybutyryl-ThPP + CO2 (R13166, EC 1.2.4.-). Catalysed by 2-oxoadipate dehydrogenase E1 component: 106667210. Then: 4-Carboxy-1-hydroxybutyryl-ThPP + Enzyme N6-(lipoyl)lysine <=> [Dihydrolipoyllysine-residue succinyltransferase] S-glutaryldihydrolipoyllysine + Thiamin diphosphate (R13167, EC 1.2.4.-). Catalysed by 2-oxoadipate dehydrogenase E1 component: 106667210.
(6) [Dihydrolipoyllysine-residue succinyltransferase] S-glutaryldihydrolipoyllysine => Glutaryl-CoA. Glutaryl-CoA + Enzyme N6-(dihydrolipoyl)lysine <=> CoA + [Dihydrolipoyllysine-residue succinyltransferase] S-glutaryldihydrolipoyllysine (R02571, EC 2.3.1.61). Catalysed by 2-oxoglutarate dehydrogenase E2 component (dihydrolipoamide succinyltransferase): 106666876, 106661052.
- Alternative to steps 5-6: 2-Oxoadipate => Glutaryl-CoA. 2-Oxoadipate + CoA + NAD+ <=> Glutaryl-CoA + CO2 + NADH + H+ (R01933, EC 1.2.1.-). Catalysed by dihydrolipoyl dehydrogenase: 106671912; 2-oxoglutarate dehydrogenase E2 component (dihydrolipoamide succinyltransferase): 106666876, 106661052; 2-oxoadipate dehydrogenase E1 component: 106667210.
(7) New starting compound: Enzyme N6-(dihydrolipoyl)lysine => Enzyme N6-(lipoyl)lysine. Enzyme N6-(dihydrolipoyl)lysine + NAD+ <=> Enzyme N6-(lipoyl)lysine + NADH + H+ (R07618, EC 1.8.1.4). Catalysed by dihydrolipoyl dehydrogenase: 106671912.
(8) From the product of step 6: Glutaryl-CoA => Crotonoyl-CoA. Glutaryl-CoA + Electron-transferring flavoprotein <=> Crotonoyl-CoA + Reduced electron-transferring flavoprotein + CO2 (R02488, EC 1.3.8.6). Catalysed by glutaryl-CoA dehydrogenase: 106664725.
(9) Crotonoyl-CoA => (S)-3-Hydroxybutanoyl-CoA. (S)-3-Hydroxybutanoyl-CoA <=> Crotonoyl-CoA + H2O (R03026, EC 4.2.1.17). Catalysed by enoyl-CoA hydratase: Echs1 (106663057); enoyl-CoA hydratase / long-chain 3-hydroxyacyl-CoA dehydrogenase: Mtpalpha (106670657).
(10) (S)-3-Hydroxybutanoyl-CoA <=> Acetoacetyl-CoA. (S)-3-Hydroxybutanoyl-CoA + NAD+ <=> Acetoacetyl-CoA + NADH + H+ (R01975, EC 1.1.1.35). Catalysed by 3-hydroxyacyl-CoA dehydrogenase: 106668531, 106669340.

Further reactions
- Acetoacetyl-CoA => Acetyl-CoA. 2 Acetyl-CoA <=> CoA + Acetoacetyl-CoA (R00238, EC 2.3.1.9). Catalysed by acetyl-CoA C-acetyltransferase: Acat2 (106667774), Acat1 (106662170).
- Protein lysine => Procollagen 5-hydroxy-L-lysine. Protein lysine + 2-Oxoglutarate + Oxygen <=> Procollagen 5-hydroxy-L-lysine + Succinate + CO2 (R03376, EC 1.14.11.4). Catalysed by procollagen-lysine,2-oxoglutarate 5-dioxygenase, invertebrate: Plod (106671880).
- Procollagen 5-hydroxy-L-lysine => 5-(D-Galactosyloxy)-L-lysine-procollagen. UDP-alpha-D-galactose + Procollagen 5-hydroxy-L-lysine <=> UDP + 5-(D-Galactosyloxy)-L-lysine-procollagen (R03380, EC 2.4.1.50). Catalysed by collagen beta-1,O-galactosyltransferase: 106661464.
- L-Hydroxylysine => 5-Phosphooxy-L-lysine. GTP + L-Hydroxylysine <=> GDP + 5-Phosphooxy-L-lysine (R03378, EC 2.7.1.81). Catalysed by hydroxylysine kinase: 112126109.
- Protein lysine => Protein N6-methyl-L-lysine. Protein lysine + S-Adenosyl-L-methionine <=> Protein N6-methyl-L-lysine + S-Adenosyl-L-homocysteine (R03875, EC 2.1.1.354, 2.1.1.355, 2.1.1.356, 2.1.1.357, 2.1.1.359, 2.1.1.360, 2.1.1.361, 2.1.1.367). Catalysed by [histone H3]-lysine9 N-methyltransferase (ecotropic virus integration site 1 protein): 106665084; [histone H3]-lysine4 N-trimethyltransferase ASH1L: ash1 (106674098); [histone H3]-lysine4 N-trimethyltransferase MLL3: 106669646; [histone H3]-lysine4 N-trimethyltransferase MLL5: upSET (106667384); [histone H3]-lysine9 N-trimethyltransferase SUV39H: Su(var)3-9 (106661131); [histone H3]-lysine9 N-trimethyltransferase EHMT: G9a (106666373); [histone H3]-lysine4 N-trimethyltransferase SETD1: 106665920; [histone H3]-lysine36 N-trimethyltransferase: Set2 (106666752); [histone H3]-lysine4/36 N-trimethyltransferase SMYD: Smyd3 (106668178); [histone H3]-lysine79 N-trimethyltransferase: 106671086, 106667972; [histone H4]-lysine20 N-methyltransferase SETD8: Set8 (106663755); [histone H3]-lysine27 N-trimethyltransferase EZH2: E(z) (106666006); [histone H3]-lysine36 N-dimethyltransferase SETMAR: 106673172, 106674070.
- Protein N6-methyl-L-lysine => Protein N6,N6-dimethyl-L-lysine. S-Adenosyl-L-methionine + Protein N6-methyl-L-lysine <=> S-Adenosyl-L-homocysteine + Protein N6,N6-dimethyl-L-lysine (R04866, EC 2.1.1.354, 2.1.1.355, 2.1.1.356, 2.1.1.357, 2.1.1.359, 2.1.1.360, 2.1.1.362). Catalysed by [histone H3]-lysine4 N-trimethyltransferase ASH1L: ash1; [histone H3]-lysine4 N-trimethyltransferase MLL3: 106669646; [histone H3]-lysine4 N-trimethyltransferase MLL5: upSET; [histone H3]-lysine9 N-trimethyltransferase SUV39H: Su(var)3-9; [histone H3]-lysine9 N-trimethyltransferase EHMT: G9a; [histone H3]-lysine4 N-trimethyltransferase SETD1: 106665920; [histone H3]-lysine36 N-trimethyltransferase: Set2; [histone H3]-lysine4/36 N-trimethyltransferase SMYD: Smyd3; [histone H3]-lysine79 N-trimethyltransferase: 106671086, 106667972; [histone H4]-N-methyl-L-lysine20 N-methyltransferase: Hmt4-20 (106669134); [histone H3]-lysine27 N-trimethyltransferase EZH2: E(z); [histone H3]-lysine36 N-dimethyltransferase SETMAR: 106673172, 106674070.
- Protein N6,N6-dimethyl-L-lysine => Protein N6,N6,N6-trimethyl-L-lysine. S-Adenosyl-L-methionine + Protein N6,N6-dimethyl-L-lysine <=> S-Adenosyl-L-homocysteine + Protein N6,N6,N6-trimethyl-L-lysine (R04867, EC 2.1.1.354, 2.1.1.355, 2.1.1.356, 2.1.1.359, 2.1.1.360, 2.1.1.366). Catalysed by [histone H3]-lysine4 N-trimethyltransferase ASH1L: ash1; [histone H3]-lysine4 N-trimethyltransferase MLL3: 106669646; [histone H3]-lysine4 N-trimethyltransferase MLL5: upSET; [histone H3]-lysine9 N-trimethyltransferase SUV39H: Su(var)3-9; [histone H3]-lysine9 N-trimethyltransferase EHMT: G9a; [histone H3]-N6,N6-dimethyl-lysine9 N-methyltransferase: 106670703, 106668530; [histone H3]-lysine4 N-trimethyltransferase SETD1: 106665920; [histone H3]-lysine36 N-trimethyltransferase: Set2; [histone H3]-lysine4/36 N-trimethyltransferase SMYD: Smyd3; [histone H3]-lysine79 N-trimethyltransferase: 106671086, 106667972; [histone H3]-lysine27 N-trimethyltransferase EZH2: E(z).
- 4-Trimethylammoniobutanal => 4-Trimethylammoniobutanoate. 4-Trimethylammoniobutanal + NAD+ + H2O <=> 4-Trimethylammoniobutanoate + NADH + H+ (R03283, EC 1.2.1.3). Catalysed by aldehyde dehydrogenase (NAD+): 106673635, 106662070, 106662313, 106663925; aldehyde dehydrogenase family 7 member A1: Aldh7A1.
